One subsystem of EMBL GEMs Prauserella rugosa NRRL B 2295, a genome-scale metabolic model of Prauserella rugosa NRRL B 2295: 123 reactions and 121 genes.
The model file names no subsystems; reactions are grouped by the subsystem or pathway that their identifiers have in BiGG, VMH, KEGG or MetaCyc, so a group may be only a fragment of its pathway.

1. 4-amino-4-deoxychorismate synthase, EC 2.6.1.85
   Chorismate + L-Glutamine → 4-amino-4-deoxychorismate + L-Glutamate  (cytosol)
   Genes: WP_030530158.1 and WP_036876163.1

2. 4-aminobenzoate synthase, EC 4.1.3.38
   4-amino-4-deoxychorismate → 4-Aminobenzoate + H+ + Pyruvate  (cytosol)
   Genes: WP_030533577.1 or WP_051757468.1

3. Dihydropteroate synthase, EC 2.5.1.15
   4-Aminobenzoate + 6-hydroxymethyl-dihydropterin pyrophosphate → Dihydropteroate + Diphosphate  (cytosol)
   Genes: WP_030530676.1 or WP_030532216.1

4. Dihydrofolate synthase, EC 6.3.2.17
   ATP + Dihydropteroate + L-Glutamate → ADP + 7,8-Dihydrofolate + H+ + Phosphate  (cytosol)
   Genes: WP_030532429.1

5. Dihydrofolate reductase, EC 1.5.1.3
   7,8-Dihydrofolate + H+ + NADPH ⇌ NADP+ + 5,6,7,8-Tetrahydrofolate  (cytosol)
   Genes: WP_030530083.1

6. 1-deoxy-D-xylulose 5-phosphate synthase, EC 2.2.1.7
   Glyceraldehyde 3-phosphate + H+ + Pyruvate → CO2 + 1-deoxy-D-xylulose 5-phosphate  (cytosol)
   Genes: WP_030533387.1

7. 1-deoxy-D-xylulose reductoisomerase, EC 1.1.1.267
   1-deoxy-D-xylulose 5-phosphate + H+ + NADPH → 2-C-methyl-D-erythritol 4-phosphate + NADP+  (cytosol)
   Genes: WP_036875925.1

8. 2-C-methyl-D-erythritol 4-phosphate cytidylyltransferase, EC 2.7.7.60
   2-C-methyl-D-erythritol 4-phosphate + CTP + H+ → 4-(cytidine 5'-diphospho)-2-C-methyl-D-erythritol + Diphosphate  (cytosol)
   Genes: WP_030532267.1 or WP_030533168.1

9. 4-(cytidine 5'-diphospho)-2-C-methyl-D-erythritol kinase, EC 2.7.1.148
   4-(cytidine 5'-diphospho)-2-C-methyl-D-erythritol + ATP → 2-phospho-4-(cytidine 5'-diphospho)-2-C-methyl-D-erythritol + ADP + H+  (cytosol)
   Genes: WP_030531635.1

10. 2-C-methyl-D-erythritol 2,4-cyclodiphosphate synthase, EC 4.6.1.12
   2-phospho-4-(cytidine 5'-diphospho)-2-C-methyl-D-erythritol → 2-C-methyl-D-erythritol 2,4-cyclodiphosphate + CMP  (cytosol)
   Genes: WP_030532266.1

11. 2C-methyl-D-erythritol 2,4 cyclodiphosphate dehydratase
   2-C-methyl-D-erythritol 2,4-cyclodiphosphate + NADH → 1-hydroxy-2-methyl-2-(E)-butenyl 4-diphosphate + H2O + NAD+  (cytosol)
   Genes: WP_030531170.1 or WP_030532412.1

12. 1-hydroxy-2-methyl-2-(E)-butenyl 4-diphosphate reductase (dmpp), EC 1.17.1.2
   H+ + 1-hydroxy-2-methyl-2-(E)-butenyl 4-diphosphate + NADH → Dimethylallyl diphosphate + H2O + NAD+  (cytosol)
   Genes: WP_030531779.1 or WP_030533514.1

13. Dimethylallyltranstransferase, EC 2.5.1.1
   Dimethylallyl diphosphate + Isopentenyl diphosphate → Geranyl diphosphate + Diphosphate  (cytosol)
   Genes: WP_030531046.1 or WP_030533800.1

14. Geranyltranstransferase, EC 2.5.1.10
   Geranyl diphosphate + Isopentenyl diphosphate → Farnesyl diphosphate + Diphosphate  (cytosol)
   Genes: WP_030531749.1 or WP_030533800.1 or WP_051757514.1

15. Heme O synthase, EC 2.5.1.-
   Farnesyl diphosphate + H2O + Protoheme → Heme O + Diphosphate  (cytosol)

16. Octaprenyl pyrophosphate synthase, EC 2.5.1.90
   Farnesyl diphosphate + 5 Isopentenyl diphosphate → All-trans-Octaprenyl diphosphate + 5 Diphosphate  (cytosol)
   Genes: WP_030533800.1

17. 1,4-dihydroxy-2-naphthoate octaprenyltransferase
   1,4-Dihydroxy-2-naphthoate + All-trans-Octaprenyl diphosphate → 2-Demethylmenaquinone 8 + CO2 + H+ + Diphosphate  (cytosol)
   Genes: WP_030533827.1

18. S-adenosylmethione:2-demethylmenaquinone methyltransferase
   2-Demethylmenaquinone 8 + S-Adenosyl-L-methionine → S-Adenosyl-L-homocysteine + H+ + Menaquinone 8  (cytosol)
   Genes: WP_030533216.1 or WP_084705829.1

19. Isopentenyl-diphosphate D-isomerase, EC 5.3.3.2
   Isopentenyl diphosphate ⇌ Dimethylallyl diphosphate  (cytosol)
   Genes: WP_051757865.1

20. 1-hydroxy-2-methyl-2-(E)-butenyl 4-diphosphate reductase (ipdp), EC 1.17.1.2
   H+ + 1-hydroxy-2-methyl-2-(E)-butenyl 4-diphosphate + NADH → H2O + Isopentenyl diphosphate + NAD+  (cytosol)
   Genes: WP_030531779.1 or WP_030533514.1

21. Pyridoxine 5'-phosphate synthase
   1-deoxy-D-xylulose 5-phosphate + NAD+ + O-Phospho-4-hydroxy-L-threonine → CO2 + H+ + 2 H2O + NADH + Pyridoxine 5'-phosphate + Phosphate  (cytosol)
   Genes: WP_030530831.1

22. Pyridoxine 5'-phosphate oxidase, EC 1.4.3.5
   O2 + Pyridoxine 5'-phosphate → Hydrogen peroxide + Pyridoxal 5'-phosphate  (cytosol)
   Genes: WP_030534066.1

23. D-alanine transaminase
   D-Alanine + Pyridoxal 5'-phosphate → Pyridoxamine 5'-phosphate + Pyruvate  (cytosol)

24. Hypothetical enyme, EC 3.1.3.74
   H2O + Pyridoxamine 5'-phosphate → Phosphate + Pyridoxamine  (cytosol)
   Genes: WP_036876541.1

25. Pyridoxamine 5'-phosphate oxidase, EC 1.4.3.5
   H2O + O2 + Pyridoxamine 5'-phosphate → Hydrogen peroxide + Ammonium + Pyridoxal 5'-phosphate  (cytosol)
   Genes: WP_030534066.1

26. Pyridoxal 5-phosphate phosphatase, EC 3.1.3.74
   H2O + Pyridoxal 5'-phosphate → Phosphate + Pyridoxal  (cytosol)
   Genes: WP_030530011.1 or WP_036876541.1

27. Pyridoxal kinase, EC 2.7.1.35
   ATP + Pyridoxal → ADP + H+ + Pyridoxal 5'-phosphate  (cytosol)

28. Pyridoxine 5-phosphate phosphatase, EC 3.1.3.74
   H2O + Pyridoxine 5'-phosphate → Phosphate + Pyridoxine  (cytosol)
   Genes: WP_036876541.1

29. Thiazole phosphate synthesis
   ATP + L-Cysteine + 1-deoxy-D-xylulose 5-phosphate + L-Tyrosine → 4-Methyl-5-(2-phosphoethyl)-thiazole + L-Alanine + AMP + CO2 + H+ + H2O + Diphosphate + 4-Hydroxy-benzyl alcohol  (cytosol)
   Genes: WP_030532319.1 or WP_030532321.1

30. Thiamine-phosphate diphosphorylase, EC 2.5.1.3
   2-Methyl-4-amino-5-hydroxymethylpyrimidine diphosphate + 4-Methyl-5-(2-phosphoethyl)-thiazole + H+ → Diphosphate + Thiamin monophosphate  (cytosol)
   Genes: WP_030532318.1

31. Thiamine-phosphate kinase, EC 2.7.4.16
   ATP + Thiamin monophosphate → ADP + Thiamine diphosphate  (cytosol)
   Genes: WP_030531291.1 or WP_030532532.1

32. 2-oxoglutarate decarboxylase, EC 4.1.1.71
   2-Oxoglutarate + H+ + Thiamine diphosphate → CO2 + Succinate semialdehyde-thiamin diphosphate anion  (cytosol)
   Genes: WP_030533823.1

33. 2-succinyl-6-hydroxy-2,4-cyclohexadiene 1-carboxylate synthase
   Isochorismate + Succinate semialdehyde-thiamin diphosphate anion → 2-Succinyl-6-hydroxy-2,4-cyclohexadiene-1-carboxylate + Pyruvate + Thiamine diphosphate  (cytosol)
   Genes: WP_030533823.1

34. O-succinylbenzoate-CoA synthase, EC 4.2.1.113
   2-Succinyl-6-hydroxy-2,4-cyclohexadiene-1-carboxylate → H2O + O-Succinylbenzoate  (cytosol)
   Genes: WP_030531879.1 or WP_084705823.1

35. O-succinylbenzoate-CoA ligase, EC 6.2.1.26
   ATP + CoA + O-Succinylbenzoate → AMP + Diphosphate + O-Succinylbenzoyl-CoA  (cytosol)
   Genes: WP_030533826.1 or WP_084705660.1

36. Naphthoate synthase, EC 4.1.3.36
   O-Succinylbenzoyl-CoA → CoA + 1,4-Dihydroxy-2-naphthoate  (cytosol)
   Genes: WP_030530692.1 or WP_030531969.1 or WP_030533824.1

37. Gamma-glutamylcysteine synthetase, EC 6.3.2.2
   ATP + L-Cysteine + L-Glutamate → ADP + Gamma-L-Glutamyl-L-cysteine + H+ + Phosphate  (cytosol)
   Genes: WP_084705883.1

38. Glutathione synthetase, EC 6.3.2.3
   ATP + Gamma-L-Glutamyl-L-cysteine + Glycine → ADP + Reduced glutathione + H+ + Phosphate  (cytosol)

39. Glutathione oxidoreductase, EC 1.8.1.7
   Oxidized glutathione + H+ + NADPH ⇌ 2 Reduced glutathione + NADP+  (cytosol)
   Genes: WP_030531156.1

40. Glutamyl-tRNA synthetase, EC 6.1.1.24
   ATP + L-Glutamate + TRNA (Glu) → AMP + L-Glutamyl-tRNA(Glu) + Diphosphate  (cytosol)

41. Glutamyl-tRNA reductase, EC 1.2.1.70
   L-Glutamyl-tRNA(Glu) + H+ + NADPH → L-Glutamate 1-semialdehyde + NADP+ + TRNA (Glu)  (cytosol)
   Genes: WP_030529866.1

42. Glutamate-1-semialdehyde aminotransferase, EC 5.4.3.8
   L-Glutamate 1-semialdehyde ⇌ 5-Amino-4-oxopentanoate  (cytosol)
   Genes: WP_030533839.1

43. Porphobilinogen synthase, EC 4.2.1.24
   2 5-Amino-4-oxopentanoate → H+ + 2 H2O + Porphobilinogen  (cytosol)
   Genes: WP_030533843.1

44. Hydroxymethylbilane synthase, EC 4.3.1.8
   H2O + 4 Porphobilinogen → Hydroxymethylbilane + 4 Ammonium  (cytosol)
   Genes: WP_030529865.1

45. Uroporphyrinogen-III synthase, EC 4.2.1.75
   Hydroxymethylbilane → H2O + Uroporphyrinogen III  (cytosol)
   Genes: WP_030529864.1 or WP_030533338.1 or WP_030533340.1

46. Uroporphyrinogen methyltransferase, EC 2.1.1.107
   2 S-Adenosyl-L-methionine + Uroporphyrinogen III → 2 S-Adenosyl-L-homocysteine + Dihydrosirohydrochlorin + H+  (cytosol)
   Genes: WP_036876664.1

47. Sirohydrochlorin dehydrogenase (NAD), EC 1.3.1.76
   Dihydrosirohydrochlorin + NAD+ → H+ + NADH + Sirohydrochlorin  (cytosol)
   Genes: WP_036876664.1

48. Sirohydrochlorin ferrochelatase, EC 4.99.1.4
   Fe2+ + Sirohydrochlorin → 3 H+ + Siroheme  (cytosol)
   Genes: WP_036876664.1

49. SHCHD3
   Dihydrosirohydrochlorin + NAD+ → H+ + NADH + Sirohydrochlorin 2  (cytosol)
   Genes: WP_036876664.1

50. Uroporphyrinogen decarboxylase (uroporphyrinogen III), EC 4.1.1.37
   4 H+ + Uroporphyrinogen III → 4 CO2 + Coproporphyrinogen III  (cytosol)
   Genes: WP_030533378.1

51. Coproporphyrinogen oxidase (O2 required), EC 1.3.3.3
   Coproporphyrinogen III + 2 H+ + O2 → 2 CO2 + 2 H2O + Protoporphyrinogen IX  (cytosol)
   Genes: WP_051757835.1

52. Protoporphyrinogen oxidase (aerobic), EC 1.3.3.4
   1.5 O2 + Protoporphyrinogen IX → 3 H2O + Protoporphyrin  (cytosol)
   Genes: WP_030531128.1 or WP_030533377.1

53. Ferrochelatase, EC 4.99.1.1
   Fe2+ + Protoporphyrin → 2 H+ + Protoheme  (cytosol)
   Genes: WP_030532663.1

54. O-Phospho-4-hydroxy-L-threonine:2-oxoglutarate aminotransferase, EC 2.6.1.52
   L-Glutamate + 2-Oxo-3-hydroxy-4-phosphobutanoate ⇌ 2-Oxoglutarate + O-Phospho-4-hydroxy-L-threonine  (cytosol)
   Genes: WP_030534076.1

55. 4-Hydroxy-L-threonine synthase, EC 4.2.3.1
   H2O + O-Phospho-4-hydroxy-L-threonine → 4-Hydroxy-L-threonine + Phosphate  (cytosol)
   Genes: WP_051758063.1

56. 4-Hydroxy-L-threonine kinase, EC 2.7.1
   4-Hydroxy-L-threonine + ATP → ADP + H+ + O-Phospho-4-hydroxy-L-threonine  (cytosol)

57. S-adenosylmethione:2-demthylmenaquinole methyltransferase (menaquinone 8), EC 2.1.1.163
   2-Demethylmenaquinol 8 + S-Adenosyl-L-methionine → S-Adenosyl-L-homocysteine + H+ + Menaquinol 8  (cytosol)
   Genes: WP_030534531.1 or WP_084705829.1

58. Aspartate 1-decarboxylase, EC 4.1.1.15
   L-Aspartate + H+ → Beta-Alanine + CO2  (cytosol)
   Genes: WP_030532225.1

59. Pantothenate synthase, EC 6.3.2.1
   Beta-Alanine + ATP + (R)-Pantoate → AMP + H+ + (R)-Pantothenate + Diphosphate  (cytosol)
   Genes: WP_030532224.1

60. Pantothenate kinase, EC 2.7.1.33
   ATP + (R)-Pantothenate → D-4'-Phosphopantothenate + ADP + H+  (cytosol)
   Genes: WP_030530033.1 or WP_030532226.1

61. Phosphopantothenate-cysteine ligase, EC 6.3.2.5
   D-4'-Phosphopantothenate + CTP + L-Cysteine → N-((R)-4-Phosphopantothenoyl)-L-cysteine + CMP + H+ + Diphosphate  (cytosol)
   Genes: WP_051757692.1

62. Phosphopantothenoylcysteine decarboxylase, EC 4.1.1.36
   N-((R)-4-Phosphopantothenoyl)-L-cysteine + H+ → CO2 + Pantetheine 4'-phosphate  (cytosol)
   Genes: WP_051757692.1

63. Pantetheine-phosphate adenylyltransferase, EC 2.7.7.3
   ATP + H+ + Pantetheine 4'-phosphate → Dephospho-CoA + Diphosphate  (cytosol)
   Genes: WP_030531272.1

64. Dephospho-CoA kinase, EC 2.7.1.24
   ATP + Dephospho-CoA → ADP + CoA + H+  (cytosol)
   Genes: WP_030533516.1

65. L-aspartate oxidase, EC 1.5.99
   L-Aspartate + Fumarate → H+ + Iminoaspartate + Succinate  (cytosol)
   Genes: WP_036875819.1

66. Quinolinate synthase, EC 2.5.1.72
   Dihydroxyacetone phosphate + Iminoaspartate → 2 H2O + Phosphate + Quinolinate  (cytosol)
   Genes: WP_084705692.1

67. Nicotinate-nucleotide diphosphorylase (carboxylating), EC 2.4.2.19
   2 H+ + 5-Phospho-alpha-D-ribose 1-diphosphate + Quinolinate → CO2 + Nicotinate D-ribonucleotide + Diphosphate  (cytosol)
   Genes: WP_030531072.1

68. Cobinamide adenyltransferase, EC 2.5.1.17
   ATP + Cobinamide + H+ ⇌ Adenosyl cobinamide + Inorganic triphosphate  (cytosol)
   Genes: WP_030531355.1

69. Cob(I)alamin adenosyltransferase, EC 2.5.1.17
   ATP + Cob(I)alamin + H+ ⇌ Adenosylcobalamin + Inorganic triphosphate  (cytosol)
   Genes: WP_030531355.1

70. Cobinamide adenyltransferase
   ATP + Cobinamide + H2O → Adenosyl cobinamide + Phosphate + Diphosphate  (cytosol)

71. Cob(I)alamin adenosyltransferase, EC 2.5.1.17
   ATP + Cob(I)alamin + H2O → Adenosylcobalamin + Phosphate + Diphosphate  (cytosol)

72. Cyclic pyranopterin monophosphate synthase, EC 4.1.99.18
   GTP + H2O → Cyclic pyranopterin monophosphate + Diphosphate  (cytosol)
   Genes: (WP_030531378.1 and WP_051757826.1) or (WP_030532362.1 and WP_051757826.1)

73. Molybdopterin synthase
   Cyclic pyranopterin monophosphate + Cu2+ + 2 MoaD Protein with thiocarboxylate → 5 H+ + 2 MoaD Protein with carboxylate + Molybdopterin  (cytosol)

74. Molybdopterin synthase sulfurylase
   ATP + H+ + MoaD Protein with carboxylate → MoaD Protein with bound AMP + Diphosphate  (cytosol)

75. MoaD sulfuration (nadh, assumed)
   IscS with bound sulfur + MoaD Protein with bound AMP + NADH → AMP + IscS sulfur acceptor protein + MoaD Protein with thiocarboxylate + NAD+  (cytosol)

76. ISC Cysteine desulfuration
   L-Cysteine + IscS sulfur acceptor protein → L-Alanine + IscS with bound sulfur  (cytosol)
   Genes: WP_030531340.1

77. Molybdopterin adenylyltransferase, EC 2.7.7.75
   ATP + H+ + Molybdopterin → Adenylated molybdopterin + Diphosphate  (cytosol)
   Genes: WP_030532359.1

78. Bis-molybdenum cofactor synthase
   Molybdenum cofactor + Adenylated molybdopterin → AMP + Bis-molybdenum cofactor + Cu2+  (cytosol)
   Genes: WP_030532332.1

79. Bis-molybdopterin guanine dinucleotide synthase (single GDP)
   Bis-molybdenum cofactor + GTP + H+ → Bis-molybdopterin mono-guanine dinucleotide + Diphosphate  (cytosol)

80. Bis-molybdopterin guanine dinucleotide synthase
   Bis-molybdopterin mono-guanine dinucleotide + GTP + H+ → Bis-molybdopterin guanine dinucleotide + Diphosphate  (cytosol)

81. Molybdenum cofactor synthase
   2 H+ + Molybdate + Adenylated molybdopterin → AMP + Cu2+ + H2O + Molybdenum cofactor  (cytosol)
   Genes: WP_030532332.1

82. 3,4-Dihydroxy-2-butanone-4-phosphate synthase, EC 4.1.99.12
   D-Ribulose 5-phosphate → 3,4-dihydroxy-2-butanone 4-phosphate + Formate + H+  (cytosol)

83. Riboflavin synthase, EC 2.5.1.78
   4-(1-D-Ribitylamino)-5-aminouracil + 3,4-dihydroxy-2-butanone 4-phosphate → 6,7-Dimethyl-8-(1-D-ribityl)lumazine + 2 H2O + Phosphate  (cytosol)
   Genes: WP_030530604.1 and WP_030530606.1

84. Riboflavin synthase, EC 2.5.1.9
   2 6,7-Dimethyl-8-(1-D-ribityl)lumazine → 4-(1-D-Ribitylamino)-5-aminouracil + Riboflavin  (cytosol)
   Genes: WP_030530604.1 and WP_030530606.1

85. Riboflavin kinase, EC 2.7.1.26
   ATP + Riboflavin → ADP + FMN + H+  (cytosol)
   Genes: WP_030530621.1 or WP_036876712.1

86. FMN adenylyltransferase, EC 2.7.7.2
   ATP + FMN + H+ → FAD + Diphosphate  (cytosol)
   Genes: WP_030530621.1

87. FMN reductase, EC 1.5.1.42
   FMN + H+ + NADH → Reduced FMN + NAD+  (cytosol)
   Genes: WP_030530499.1 or WP_030532567.1 or WP_030533754.1 or WP_036877288.1

88. FMN reductase, EC 1.5.1.39
   FMN + H+ + NADPH → Reduced FMN + NADP+  (cytosol)
   Genes: WP_030532567.1 or WP_030533754.1 or WP_036877288.1

89. Erythrose 4-phosphate dehydrogenase, EC 1.2.1.72
   D-Erythrose 4-phosphate + H2O + NAD+ ⇌ 4-Phospho-D-erythronate + 2 H+ + NADH  (cytosol)

90. Erythronate 4-phosphate (4per) dehydrogenase, EC 1.1.1.290
   4-Phospho-D-erythronate + NAD+ ⇌ H+ + NADH + 2-Oxo-3-hydroxy-4-phosphobutanoate  (cytosol)

91. FAD reductase, EC 1.5.1.45
   FAD + H+ + NADH → FADH2 + NAD+  (cytosol)
   Genes: WP_036877288.1

92. Fe(III) reduction
   FADH2 + 2 Fe3+ → FAD + 2 Fe2+ + 2 H+  (cytosol)
   Genes: WP_036877288.1

93. Glutathione hydralase (periplasmic), EC 3.4.19, 3.4.19.13
   Reduced glutathione + H2O → Cys-Gly + L-Glutamate  (periplasm)
   Genes: WP_084705653.1

94. GTP cyclohydrolase I, EC 3.5.4.16
   GTP + H2O → 2-Amino-4-hydroxy-6-(erythro-1,2,3-trihydroxypropyl)dihydropteridine triphosphate + Formate + H+  (cytosol)
   Genes: WP_030532215.1

95. Dihydroneopterin triphosphate pyrophosphatase, EC 3.6.1.67
   2-Amino-4-hydroxy-6-(erythro-1,2,3-trihydroxypropyl)dihydropteridine triphosphate + H2O → Dihydroneopterin monophosphate + H+ + Diphosphate  (cytosol)
   Genes: WP_030529973.1 or WP_030531517.1 or WP_030532985.1 or WP_030533312.1 or WP_084705870.1

96. Dihydroneopterin monophosphate dephosphorylase, EC 3.6.1.-
   Dihydroneopterin monophosphate + H2O → Dihydroneopterin + Phosphate  (cytosol)
   Genes: WP_030531517.1 or WP_030533977.1 or WP_048808614.1 or WP_084705870.1

97. Dihydroneopterin aldolase reversible, EC 4.1.2.25
   Dihydroneopterin ⇌ 6-hydroxymethyl dihydropterin + Glycolaldehyde  (cytosol)
   Genes: WP_030532217.1

98. 6-hydroxymethyl-dihydropterin pyrophosphokinase, EC 2.7.6.3
   6-hydroxymethyl dihydropterin + ATP → 6-hydroxymethyl-dihydropterin pyrophosphate + AMP + H+  (cytosol)

99. GTP cyclohydrolase II (25drapp), EC 3.5.4.25
   GTP + 3 H2O → 2,5-Diamino-6-(ribosylamino)-4-(3H)-pyrimidinone 5'-phosphate + Formate + 2 H+ + Diphosphate  (cytosol)

100. Diaminohydroxyphosphoribosylaminopryrimidine deaminase (25drapp), EC 3.5.4.26
   2,5-Diamino-6-(ribosylamino)-4-(3H)-pyrimidinone 5'-phosphate + H+ + H2O → 5-Amino-6-(5'-phosphoribosylamino)uracil + Ammonium  (cytosol)
   Genes: WP_036875756.1

101. 5-amino-6-(5-phosphoribosylamino)uracil reductase, EC 1.1.1.193
   5-Amino-6-(5'-phosphoribosylamino)uracil + H+ + NADPH → 5-Amino-6-(5'-phosphoribitylamino)uracil + NADP+  (cytosol)
   Genes: WP_030533367.1

102. Pyrimidine phosphatase, EC 3.1.3.-
   5-Amino-6-(5'-phosphoribitylamino)uracil + H2O → 4-(1-D-Ribitylamino)-5-aminouracil + Phosphate  (cytosol)

103. GTP diphosphokinase, EC 2.7.6.5
   ATP + GTP → AMP + Guanosine 3'-diphosphate 5'-triphosphate + H+  (cytosol)
   Genes: WP_051757488.1

104. Guanosine 3'-diphosphate 5'-triphosphate 3'-diphosphatase, EC 3.1.7.2
   Guanosine 3'-diphosphate 5'-triphosphate + H2O → GTP + Diphosphate  (cytosol)
   Genes: WP_030531651.1

105. Guanosine-5'-triphosphate,3'-diphosphate diphosphatase, EC 3.6.1.40
   Guanosine 3'-diphosphate 5'-triphosphate + H2O → H+ + Phosphate + Guanosine 3',5'-bis(diphosphate)  (cytosol)
   Genes: WP_030529881.1

106. Guanosine-3',5'-bis(diphosphate) 3'-diphosphatase, EC 3.1.7.2
   H2O + Guanosine 3',5'-bis(diphosphate) → GDP + Diphosphate  (cytosol)
   Genes: WP_030531651.1

107. Hydroxymethylpyrimidine kinase (ATP), EC 2.7.1.49
   4-Amino-5-hydroxymethyl-2-methylpyrimidine + ATP → 4-Amino-2-methyl-5-phosphomethylpyrimidine + ADP + H+  (cytosol)
   Genes: WP_030532324.1

108. Phosphomethylpyrimidine kinase, EC 2.7.4.7
   4-Amino-2-methyl-5-phosphomethylpyrimidine + ATP → 2-Methyl-4-amino-5-hydroxymethylpyrimidine diphosphate + ADP  (cytosol)
   Genes: WP_030532324.1

109. Isochorismate synthase, EC 5.4.4.2
   Chorismate ⇌ Isochorismate  (cytosol)
   Genes: WP_030531501.1

110. Isochorismatase, EC 3.3.2.1
   H2O + Isochorismate → 2,3-Dihydro-2,3-dihydroxybenzoate + Pyruvate  (cytosol)
   Genes: WP_030533883.1

111. 2,3-dihydro-2,3-dihydroxybenzoate dehydrogenase, EC 1.3.1.28
   2,3-Dihydro-2,3-dihydroxybenzoate + NAD+ ⇌ 2,3-Dihydroxybenzoate + H+ + NADH  (cytosol)
   Genes: WP_030530273.1 or WP_030533865.1 or WP_030533874.1

112. 2,3-dihydroxybenzoate adenylate synthase, EC 2.7.7.58
   2,3-Dihydroxybenzoate + ATP + H+ → (2,3-Dihydroxybenzoyl)adenylate + Diphosphate  (cytosol)
   Genes: WP_030533884.1

113. Enterochelin synthase
   3 (2,3-Dihydroxybenzoyl)adenylate + 3 L-seryl-AMP → 6 AMP + Enterochelin + 9 H+  (cytosol)
   Genes: WP_030534246.1

114. 3-methyl-2-oxobutanoate hydroxymethyltransferase, EC 2.1.2.11
   3-Methyl-2-oxobutanoate + H2O + 5,10-Methylenetetrahydrofolate → 2-Dehydropantoate + 5,6,7,8-Tetrahydrofolate  (cytosol)
   Genes: WP_084706064.1

115. 2-dehydropantoate 2-reductase, EC 1.1.1.169
   2-Dehydropantoate + H+ + NADPH → NADP+ + (R)-Pantoate  (cytosol)
   Genes: WP_030529965.1

116. NAD diphosphatase, EC 3.6.1.9
   H2O + NAD+ → AMP + 2 H+ + NMN  (cytosol)
   Genes: WP_030530224.1 or WP_030531334.1 or WP_030533352.1

117. Nicotinamide-nucleotide adenylyltransferase, EC 2.7.7.18
   ATP + H+ + NMN → NAD+ + Diphosphate  (cytosol)
   Genes: WP_030533312.1

118. NAD kinase, EC 2.7.1.23
   ATP + NAD+ → ADP + H+ + NADP+  (cytosol)
   Genes: WP_030533965.1

119. NAD nucleosidase, EC 3.5.1.-
   H2O + NAD+ → ADPribose + H+ + Nicotinamide  (cytosol)

120. Nicotinamidase, EC 3.5.1.19
   H2O + Nicotinamide → Nicotinate + Ammonium  (cytosol)
   Genes: WP_030532049.1 or WP_030534301.1

121. NAD synthase (nh3), EC 6.3.1.5
   ATP + Deamino-NAD+ + Ammonium → AMP + H+ + NAD+ + Diphosphate  (cytosol)
   Genes: WP_030534344.1

122. Ribosylnicotinamide kinase, EC 2.7.1.22
   ATP + N Ribosylnicotinamide C11H15N2O5 → ADP + H+ + NMN  (cytosol)
   Genes: WP_030532131.1

123. (L-seryl)adenylate synthase
   ATP + H+ + L-Serine ⇌ Diphosphate + L-seryl-AMP  (cytosol)
   Genes: WP_051757377.1 or WP_084705756.1

Genes: WP_051758063.1, WP_030533577.1, WP_051757468.1, WP_030530158.1, WP_036876163.1, WP_030534531.1, WP_084705829.1, WP_030533216.1, WP_030533367.1, WP_030532225.1, WP_036875819.1, WP_030532332.1, WP_030531355.1, WP_030531635.1, WP_030531378.1, WP_051757826.1, WP_030532362.1, WP_051757835.1, WP_030530273.1, WP_030533865.1, WP_030533874.1, WP_030533884.1, WP_030530083.1, WP_030532429.1, WP_030533827.1, WP_030532217.1, WP_036875756.1, WP_030530676.1, WP_030532216.1, WP_030531046.1, WP_030533800.1, WP_030531779.1, WP_030533514.1, WP_030531517.1, WP_030533977.1, WP_048808614.1, WP_084705870.1, WP_030529973.1, WP_030532985.1, WP_030533312.1, WP_030533516.1, WP_030529965.1, WP_036875925.1, WP_030533387.1, WP_030534246.1, WP_036877288.1, WP_030532663.1, WP_030530621.1, WP_030530499.1, WP_030532567.1, WP_030533754.1, WP_030533839.1, WP_030531651.1, WP_084705883.1, WP_030529866.1, WP_030531749.1, WP_051757514.1, WP_030531156.1, WP_084705653.1, WP_030532215.1, WP_030529881.1, WP_051757488.1, WP_030529865.1, WP_030532324.1, WP_036876541.1, WP_030531501.1, WP_030533883.1, WP_030531340.1, WP_051757865.1, WP_030531170.1, WP_030532412.1, WP_030532266.1, WP_030532267.1, WP_030533168.1, WP_084706064.1, WP_030532359.1, WP_030530224.1, WP_030531334.1, WP_030533352.1, WP_030533965.1, WP_030534344.1, WP_030532049.1, WP_030534301.1, WP_030531072.1, WP_030530692.1, WP_030531969.1, WP_030533824.1, WP_030534076.1, WP_030533823.1, WP_030532224.1, WP_030534066.1, WP_030530831.1, WP_030530033.1, WP_030532226.1, WP_030533843.1, WP_051757692.1, WP_030531128.1, WP_030533377.1, WP_030531272.1, WP_030530011.1, WP_084705692.1, WP_036876712.1, WP_030530604.1, WP_030530606.1, WP_030532131.1, WP_051757377.1, WP_084705756.1, WP_036876664.1, WP_030533826.1, WP_084705660.1, WP_030531879.1, WP_084705823.1, WP_030532319.1, WP_030532321.1, WP_030531291.1, WP_030532532.1, WP_030532318.1, WP_030529864.1, WP_030533338.1, WP_030533340.1, WP_030533378.1

Subsystem: Cofactor and Prosthetic Group Biosynthesis